# Biosynthesis of siderophore group nonribosomal peptides - Metabacillus rhizosphaerae
KEGG pathway mrl01053
Organism: Metabacillus rhizosphaerae (Prokaryotes > Bacteria > Bacilli > Metabacillus)
Genes are placed on KEGG's reference pathway by orthology. The organism may not use every step.
Class: Metabolism > Metabolism of terpenoids and polyketides

Reactions:
Chorismate <=> Isochorismate (R01717, EC 5.4.4.2). Catalysed by menaquinone-specific isochorismate synthase: WCV66_09945.

Other genes on the map:
WCV66_22105
